Propanoate degradation in Mycobacterium lehmannii

Class: Organic acid metabolism. Proteins placed by automatic annotation (unreviewed entries).

Member: aconitate hydratase (EC 4.2.1.3); 2-methylisocitrate dehydratase (EC 4.2.1.99). Genes: acnA (AU192_03485, A0A101A9C3)
  citrate = D-threo-isocitrate [RHEA:10336]
  (2S,3R)-3-hydroxybutane-1,2,3-tricarboxylate = 2-methyl-cis-aconitate + H2O [RHEA:17941]
Member: 2-methylisocitrate dehydratase (EC 4.2.1.99). Genes: leuC (AU192_20330, A0A101A3J4)
  (2S,3R)-3-hydroxybutane-1,2,3-tricarboxylate = 2-methyl-cis-aconitate + H2O [RHEA:17941]
